Organism: Duganella aquatilis. Proteins placed by automatic annotation (unreviewed entries).

Sub-pathway: L-alanine and anthranilate from L-kynurenine
Step 1 of 1: kynureninase (EC 3.7.1.3). Genes: kynU (GJ698_29595, A0A844D7X4)
  L-kynurenine + H2O = anthranilate + L-alanine + H(+) [RHEA:16813]
  3-hydroxy-L-kynurenine + H2O = 3-hydroxyanthranilate + L-alanine + H(+) [RHEA:25143]

Pathway: L-kynurenine degradation (amino-acid degradation) in Duganella aquatilis.
